Organism: Rhodomicrobium vannielii ATCC 17100, genome GCF_000166055.1 (Alphaproteobacteria); 7 of 16 orthologous groups of one pathway present.

- RpoA, DNA-directed RNA polymerase, alpha subunit/40 kD subunit (COG0202): RVAN_RS15090 (WP_041789348.1, 338 aa)
- RpoB, DNA-directed RNA polymerase, beta subunit/140 kD subunit (COG0085): RVAN_RS13345 (WP_013420240.1, 1388 aa)
- RpoC, DNA-directed RNA polymerase, beta' subunit/160 kD subunit (COG0086): RVAN_RS13340 (WP_013420239.1, 1408 aa)
- RpoD, DNA-directed RNA polymerase, sigma subunit (sigma70/sigma32) (COG0568): RVAN_RS01550 (WP_013418006.1, 697 aa), RVAN_RS09615 (WP_013419535.1, 308 aa)
- RpoE, DNA-directed RNA polymerase specialized sigma subunit, sigma24 family (COG1595): RVAN_RS06230 (WP_013418907.1, 168 aa), RVAN_RS06390 (WP_013418936.1, 188 aa), RVAN_RS12630 (WP_013420100.1, 279 aa), RVAN_RS12640 (WP_013420102.1, 173 aa), RVAN_RS13675 (WP_013420301.1, 174 aa), RVAN_RS17310 (WP_013420991.1, 220 aa)
- RpoN, DNA-directed RNA polymerase specialized sigma subunit, sigma54 homolog (COG1508): RVAN_RS06455 (WP_013418950.1, 503 aa)
- RpoZ, DNA-directed RNA polymerase, subunit K/omega (COG1758): RVAN_RS11440 (WP_013419876.1, 136 aa)
Not found in this genome: RpoE (COG3343), RpoEps (COG5503), RpoF (COG1460), FliA (COG1191), RPB5 (COG2012), RPB7 (COG1095), RPB9 (COG1594), RPB11 (COG1761), RPC10 (COG1996)

Pathway or system: RNA polymerase.
